Lactobacillus aviarius subsp. araffinosus DSM 20653 (Tjmoutinho/Lactobacillus): Glycerophospholipid metabolism
Organism: Ligilactobacillus araffinosus DSM 20653
8 reactions and 6 genes.
The model file names no subsystems; reactions are grouped by the subsystem or pathway that their identifiers have in BiGG, VMH, KEGG or MetaCyc, so a group may be only a fragment of its pathway.

1. sn-Glycero-3-phosphocholine glycerophosphohydrolase (rxn00758_c), EC 3.1.4.2, 3.1.4.46
   H2O + Glycerophosphocholine → H+ + Glycerol-3-phosphate + Choline  (cytosol)
   Genes: 1423820_._4_._peg_._172

2. sn-Glycerol-3-phosphate:NADP+ 2-oxidoreductase (rxn00612_c), EC 1.1.1.94
   NADP + Glycerol-3-phosphate ⇌ NADPH + H+ + Glycerone-phosphate  (cytosol)
   Genes: 1423820_._4_._peg_._325 or 1423820_._4_._peg_._325

3. sn-Glycerol-3-phosphate:NAD+ 2-oxidoreductase (rxn00611_c), EC 1.1.1.8, 1.1.1.94
   NAD + Glycerol-3-phosphate ⇌ NADH + H+ + Glycerone-phosphate  (cytosol)
   Genes: 1423820_._4_._peg_._325 or 1423820_._4_._peg_._325

4. CTP:sn-glycerol-3-phosphate cytidylyltransferase (rxn00621_c), EC 2.7.7.39
   CTP + Glycerol-3-phosphate ⇌ PPi + CDPglycerol  (cytosol)
   Genes: 1423820_._4_._peg_._1203

5. ATP:choline phosphotransferase (rxn00751_c), EC 2.7.1.32
   ATP + Choline ⇌ ADP + H+ + Phosphocholine  (cytosol)
   Genes: 1423820_._4_._peg_._1113

6. CTP:ethanolamine-phosphate cytidylyltransferase (rxn01479_c), EC 2.7.7.14
   CTP + Phosphoethanolamine ⇌ PPi + CDPethanolamine  (cytosol)
   Genes: 1423820_._4_._peg_._617

7. sn-Glycero-3-phosphoethanolamine glycerophosphohydrolase (rxn01073_c), EC 3.1.4.2, 3.1.4.46
   H2O + Glycerophosphoethanolamine → H+ + Glycerol-3-phosphate + Aminoethanol  (cytosol)
   Genes: 1423820_._4_._peg_._172

8. ethanolamine ammonia-lyase (acetaldehyde-forming) (rxn00539_c), EC 4.3.1.7
   Aminoethanol → NH3 + Acetaldehyde  (cytosol)
   Genes: 1423820_._4_._peg_._240

Genes: 1423820_._4_._peg_._240, 1423820_._4_._peg_._325, 1423820_._4_._peg_._172, 1423820_._4_._peg_._617, 1423820_._4_._peg_._1113, 1423820_._4_._peg_._1203